L-arginine biosynthesis in Duganella flavida

Class: Amino-acid biosynthesis. Proteins placed by automatic annotation (unreviewed entries).

Sub-pathway: N(2)-acetyl-L-ornithine from L-glutamate
Step 1 of 4: amino-acid N-acetyltransferase (EC 2.3.1.1). Genes: argA (GTP46_21430, A0A6L8KDM7)
  L-glutamate + acetyl-CoA = N-acetyl-L-glutamate + CoA + H(+) [RHEA:24292]
Step 1 of 4: amino-acid N-acetyltransferase (EC 2.3.1.1); glutamate N-acetyltransferase (EC 2.3.1.35). Genes: argJ (GTP46_03680, A0A6L8K3H5)
  L-glutamate + acetyl-CoA = N-acetyl-L-glutamate + CoA + H(+) [RHEA:24292]
  N(2)-acetyl-L-ornithine + L-glutamate = N-acetyl-L-glutamate + L-ornithine [RHEA:15349]
Step 2 of 4: acetylglutamate kinase (EC 2.7.2.8). Genes: argB (GTP46_09845, A0A6L8K7F8)
  N-acetyl-L-glutamate + ATP = N-acetyl-L-glutamyl 5-phosphate + ADP [RHEA:14629]
Step 3 of 4: N-acetyl-gamma-glutamyl-phosphate reductase (EC 1.2.1.38). Genes: argC (GTP46_02800, A0A6L8K3U7)
  N-acetyl-L-glutamate 5-semialdehyde + phosphate + NADP(+) = N-acetyl-L-glutamyl 5-phosphate + NADPH + H(+) [RHEA:21588]
Step 4 of 4: acetylornithine transaminase (EC 2.6.1.11). Genes: astC (GTP46_13475, A0A6L8K974)
  N(2)-acetyl-L-ornithine + 2-oxoglutarate = N-acetyl-L-glutamate 5-semialdehyde + L-glutamate [RHEA:18049]

Sub-pathway: carbamoyl phosphate from bicarbonate
Step 1 of 1: carbamoyl-phosphate synthase (glutamine-hydrolyzing) (EC 6.3.5.5). Genes: carA (GTP46_20615, A0A6L8KC53)
  hydrogencarbonate + L-glutamine + 2 ATP + H2O = carbamoyl phosphate + L-glutamate + 2 ADP + phosphate + 2 H(+) [RHEA:18633]
  L-glutamine + H2O = L-glutamate + NH4(+) [RHEA:15889]
Step 1 of 1: carbamoyl-phosphate synthase (glutamine-hydrolyzing) (EC 6.3.5.5); carbamoyl-phosphate synthase (ammonia) (EC 6.3.4.16). Genes: carB (GTP46_20610, A0A6L8KGT4)
  hydrogencarbonate + L-glutamine + 2 ATP + H2O = carbamoyl phosphate + L-glutamate + 2 ADP + phosphate + 2 H(+) [RHEA:18633]
  hydrogencarbonate + NH4(+) + 2 ATP = carbamoyl phosphate + 2 ADP + phosphate + 2 H(+) [RHEA:18029]

Sub-pathway: L-arginine from L-ornithine and carbamoyl phosphate
Step 1 of 3: ornithine carbamoyltransferase (EC 2.1.3.3). Genes: argF (GTP46_26610, A0A6L8KFM6)
  carbamoyl phosphate + L-ornithine = L-citrulline + phosphate + H(+) [RHEA:19513]
Step 2 of 3: argininosuccinate synthase (EC 6.3.4.5). Genes: argG (GTP46_26615, A0A6L8KHI4)
  L-citrulline + L-aspartate + ATP = 2-(N(omega)-L-arginino)succinate + AMP + diphosphate + H(+) [RHEA:10932]
Step 3 of 3: argininosuccinate lyase (EC 4.3.2.1). Genes: argH (GTP46_23210, A0A6L8KIC0)
  2-(N(omega)-L-arginino)succinate = fumarate + L-arginine [RHEA:24020]
